Organism: Tarenaya hassleriana
Source: MapMan bin assignment (PLAZA 5.0)

Protein (2):
THA.LOC104813085, THA.LOC104815853

CCM maturation system (3):
THA.LOC104807019, THA.LOC104813554, THA.LOC104822364

MapMan bin: Cellular respiration > oxidative phosphorylation > cytochrome c
Identifier: 2.4.4
Parent bin: Cellular respiration > oxidative phosphorylation
Child terms with annotated genes: Cellular respiration > oxidative phosphorylation > cytochrome c > cytochrome c protein (2); Cellular respiration > oxidative phosphorylation > cytochrome c > CCM cytochrome c maturation system (system I) (3)
